Organism: Oikopleura dioica. Proteins placed by automatic annotation (unreviewed entries).

Member: aldose 1-epimerase (EC 5.1.3.3). Genes: GSOID_T00008517001 (E4XEB3)
  alpha-D-glucose = beta-D-glucose [RHEA:10264]
  alpha-D-galactose = beta-D-galactose [RHEA:28675]
Member: UDP-glucose--hexose-1-phosphate uridylyltransferase (EC 2.7.7.12). Genes: GSOID_T00004964001 (E4XA26)
  alpha-D-galactose 1-phosphate + UDP-alpha-D-glucose = alpha-D-glucose 1-phosphate + UDP-alpha-D-galactose [RHEA:13989]
Member: UDP-glucose 4-epimerase (EC 5.1.3.2); UDP-N-acetylglucosamine 4-epimerase (EC 5.1.3.7). Genes: GSOID_T00013355001 (E4WZJ3), GSOID_T00016423001 (E4Y2M1)
  UDP-alpha-D-glucose = UDP-alpha-D-galactose [RHEA:22168]
  UDP-N-acetyl-alpha-D-glucosamine = UDP-N-acetyl-alpha-D-galactosamine [RHEA:20517]
Member: aldose 1-epimerase (EC 5.1.3.3). Genes: GSOID_T00006295001 (E4WTT3), GSOID_T00006296001 (E4WTT4), GSOID_T00015134001 (E4X0A2), GSOID_T00004197001 (E4X8L9)
  alpha-D-galactose = beta-D-galactose [RHEA:28675]

Pathway: galactose metabolism (carbohydrate metabolism) in Oikopleura dioica.
